23S rRNA modification in SAR202 cluster bacterium JH1073

Genome GCA_029593915.1 (Chloroflexota); 2 of 12 orthologous groups present.

- RlmN, 23S rRNA A2503 and tRNA A37 adenine C2-methylase RlmN (COG0820; EC 2.1.1.192): GKO48_12125 (WFG40325.1, 404 aa)
  (1) adenosine(2503) in 23S rRNA + 2 reduced [2Fe-2S]-[ferredoxin] + 2 S-adenosyl-L-methionine = 2-methyladenosine(2503) in 23S rRNA + 5'-deoxyadenosine + L-methionine + 2 oxidized [2Fe-2S]-[ferredoxin] + S-adenosyl-L-homocysteine. (2) adenosine(37) in tRNA + 2 reduced [2Fe-2S]-[ferredoxin] + 2 S-adenosyl-L-methionine = 2-methyladenosine(37) in tRNA + 5'-deoxyadenosine + L-methionine + 2 oxidized [2Fe-2S]-[ferredoxin] + S-adenosyl-L-homocysteine
- RluA, 23S rRNA- or tRNA-specific pseudouridine synthase RluA (COG0564; EC 5.4.99.28;EC 5.4.99.29): GKO48_07855 (WFG39535.1, 324 aa)
  uridine(32) in tRNA = pseudouridine(32) in tRNA; uridine(746) in 23S rRNA = pseudouridine(746) in 23S rRNA
Not found in this genome: RlmE (COG0293), RlmF (COG3129), RlmH (COG1576), RlmJ (COG2961), RlmK (COG1092), RlmL (COG0116), RlmM (COG2933), RlhA (COG0826), MrnC (COG1939), YhaM (COG3481)
